Organism: Canis lupus familiaris

Ligands in cell-cell communication lists:
ALCAM (CD166 antigen (Fragment)): listed by ConnectomeDB2025; inferred from the human pair; PMID 31300520
CD24: listed by ConnectomeDB2025; inferred from the human pair; PMID 11283023, 9048906
[this receptor]: listed by ConnectomeDB2025; inferred from the human pair; PMID 22983139
NCAN: listed by ConnectomeDB2025; inferred from the human pair; PMID 10934197
SEMA3A: listed by ConnectomeDB2025; inferred from the human pair; PMID 15121181

Receptor: L1CAM